KDO(2)-lipid A biosynthesis in Idiomarina fontislapidosi

Class: Glycolipid biosynthesis. Proteins placed by automatic annotation (unreviewed entries).

Sub-pathway: KDO(2)-lipid A from CMP-3-deoxy-D-manno-octulosonate and lipid IV(A)
Step 3 of 4: Kdo2-lipid IVA acyltransferase (EC 2.3.1.241). Genes: lpxL (CWE25_09235, A0A432XV79)
  an alpha-Kdo-(2->4)-alpha-Kdo-(2->6)-lipid IVA + a fatty acyl-[ACP] = an alpha-Kdo-(2->4)-alpha-Kdo-(2->6)-(acyl)-lipid IVA + holo-[ACP] [RHEA:69396]

Not placed at a step:
Other members. Genes: acpP (CWE25_04040, A0A432Y9V4)
